# Polyketide sugar unit biosynthesis - Hydrogenophaga taeniospiralis
KEGG pathway htn00523
Organism: Hydrogenophaga taeniospiralis (Prokaryotes > Bacteria > Betaproteobacteria > Hydrogenophaga)
Genes are placed on KEGG's reference pathway by orthology. The organism may not use every step.
Class: Metabolism > Metabolism of terpenoids and polyketides

## dTDP-L-Rha biosynthesis, Glc-1P => dTDP-L-Rha (module M00793, complete in this genome)
(1) D-Glucose 1-phosphate => dTDP-glucose. dTTP + D-Glucose 1-phosphate <=> Diphosphate + dTDP-glucose (R02328, EC 2.7.7.24). Catalysed by glucose-1-phosphate thymidylyltransferase: rfbA (KI616_08795).
(2) dTDP-glucose => dTDP-4-oxo-6-deoxy-D-glucose. dTDP-glucose <=> dTDP-4-oxo-6-deoxy-D-glucose + H2O (R06513, EC 4.2.1.46). Catalysed by dTDP-glucose 4,6-dehydratase: rfbB (KI616_08805).
(3) dTDP-4-oxo-6-deoxy-D-glucose <=> dTDP-4-dehydro-beta-L-rhamnose (R06514, EC 5.1.3.13). Catalysed by dTDP-4-dehydrorhamnose 3,5-epimerase: rfbC (KI616_08790).
(4) dTDP-4-dehydro-beta-L-rhamnose => dTDP-L-rhamnose. dTDP-L-rhamnose + NADP+ <=> dTDP-4-dehydro-beta-L-rhamnose + NADPH + H+ (R02777, EC 1.1.1.133). Catalysed by dTDP-4-dehydrorhamnose reductase: rfbD (KI616_08800).

## Further reactions
dTDP-4-oxo-6-deoxy-D-glucose => dTDP-3,4-dioxo-2,6-dideoxy-D-glucose. dTDP-4-oxo-6-deoxy-D-glucose <=> dTDP-3,4-dioxo-2,6-dideoxy-D-glucose + H2O (R05518, EC 4.2.1.159). Catalysed by dTDP-4-dehydro-6-deoxy-alpha-D-glucopyranose 2,3-dehydratase: KI616_09480.

## Modules complete in this genome
dTDP-L-Rha biosynthesis, Glc-1P => dTDP-L-Rha (M00793)
